UMP biosynthesis via de novo pathway in Amphiprion percula

Class: Pyrimidine metabolism. Proteins placed by automatic annotation (unreviewed entries).

Sub-pathway: (S)-dihydroorotate from bicarbonate
Step 2 of 3: aspartate carbamoyltransferase (EC 2.1.3.2); carbamoyl-phosphate synthase (glutamine-hydrolyzing) (EC 6.3.5.5); dihydroorotase (EC 3.5.2.3); carbamoyl-phosphate synthase (ammonia) (EC 6.3.4.16); glutaminase (EC 3.5.1.2). Genes: ENSAPEG00000012877.1 (A0A3P8T0G4)
  carbamoyl phosphate + L-aspartate = N-carbamoyl-L-aspartate + phosphate + H(+) [RHEA:20013]
  hydrogencarbonate + L-glutamine + 2 ATP + H2O = carbamoyl phosphate + L-glutamate + 2 ADP + phosphate + 2 H(+) [RHEA:18633]
  (S)-dihydroorotate + H2O = N-carbamoyl-L-aspartate + H(+) [RHEA:24296]
  hydrogencarbonate + NH4(+) + 2 ATP = carbamoyl phosphate + 2 ADP + phosphate + 2 H(+) [RHEA:18029]
  L-glutamine + H2O = L-glutamate + NH4(+) [RHEA:15889]

Sub-pathway: orotate from (S)-dihydroorotate (quinone route)
Step 1 of 1: dihydroorotate dehydrogenase (quinone) (EC 1.3.5.2). Genes: ENSAPEG00000018948.1 (A0A3P8TNW5)
  (S)-dihydroorotate + a quinone = orotate + a quinol [RHEA:30187]

Sub-pathway: UMP from orotate
Step 2 of 2: orotidine-5'-phosphate decarboxylase (EC 4.1.1.23); orotate phosphoribosyltransferase (EC 2.4.2.10). Genes: ENSAPEG00000009890.1 (A0A3P8SP16)
  orotidine 5'-phosphate + H(+) = UMP + CO2 [RHEA:11596]
  orotidine 5'-phosphate + diphosphate = orotate + 5-phospho-alpha-D-ribose 1-diphosphate [RHEA:10380]
